Worm-GEM: Transport reactions (part 11 of 20)
Organism: Caenorhabditis elegans
3801 reactions and 274 genes.

1625. transport of formaldehyde (cytosol to lysosome)
   formaldehyde [cytosol] <=> formaldehyde [lysosome]

1626. transport of formaldehyde (cytosol to mitochondria)
   formaldehyde [cytosol] <=> formaldehyde [mitochondria]

1627. Facilitated Diffusion, EC 4.2.1.1
   Pi [cytosol] => Pi [extracellular]
   Genes: Y39A1A.22
   Evidence: PMID 10938543, 11493685, 12713833, 12747791, 14640555, 17259996, 17504134, 17826101, 7011879, 7672338

1628. Active Transport, EC 3.4.19.9
   thioredoxin [cytosol] => thioredoxin [mitochondria]
   Evidence: PMID 12930836, 16288981, 911815

1629. Postulated Transport Reaction, EC 2.3.1.86
   palmitoleoyl-CoA [cytosol] <=> palmitoleoyl-CoA [mitochondria]

1630. Utilized Transport, EC 1.8.1.9
   GSH [cytosol] => GSH [extracellular]
   Evidence: PMID 15845416

1631. ATP-Binding Cassette (ABC) Tcdb:3.A.1.211.1, EC 1.3.1.27
   ATP [cytosol] + H2O [cytosol] + Gm4-Pool [cytosol] => ADP [cytosol] + H+ [cytosol] + Pi [cytosol] + Gm4-Pool [extracellular]
   Genes: abt-2
   Evidence: PMID 16858612

1632. transport of (6Z,9Z,12Z,15Z,18Z)-tetracosapentaenoyl-CoA (cytosol to peroxisome)
   (6Z,9Z,12Z,15Z,18Z)-tetracosapentaenoyl-CoA [cytosol] <=> (6Z,9Z,12Z,15Z,18Z)-tetracosapentaenoyl-CoA [peroxisome]
   Genes: pmp-4

1633. transport of (4Z,7Z,10Z,13Z,16Z)-docosapentaenoyl-CoA (cytosol to peroxisome)
   (4Z,7Z,10Z,13Z,16Z)-docosapentaenoyl-CoA [cytosol] <=> (4Z,7Z,10Z,13Z,16Z)-docosapentaenoyl-CoA [peroxisome]

1634. Utilized Transport
   gamma-linolenoyl-CoA [cytosol] <=> gamma-linolenoyl-CoA [endoplasmic reticulum]
   Evidence: PMID 10049700, 10574970, 11389679, 11557028, 11564694, 12824232, 12930836, 14574404, 16288981, 911815

1635. Utilized Transport
   dihomo-gamma-linolenoyl-CoA [cytosol] <=> dihomo-gamma-linolenoyl-CoA [endoplasmic reticulum]
   Evidence: PMID 10049700, 10574970, 11389679, 11557028, 11564694, 12824232, 12930836, 14574404, 16288981, 911815

1636. transport of (6Z,9Z,12Z,15Z,18Z,21Z)... (cytosol to peroxisome)
   (6Z,9Z,12Z,15Z,18Z,21Z)-tetracosahexaenoyl-CoA [cytosol] <=> (6Z,9Z,12Z,15Z,18Z,21Z)-tetracosahexaenoyl-CoA [peroxisome]
   Genes: pmp-4

1637. transport of (4Z,7Z,10Z,13Z,16Z,19Z)-docosahexaenoyl-CoA (cytosol to peroxisome)
   (4Z,7Z,10Z,13Z,16Z,19Z)-docosahexaenoyl-CoA [cytosol] <=> (4Z,7Z,10Z,13Z,16Z,19Z)-docosahexaenoyl-CoA [peroxisome]

1638. transport of 5-oxo-EPE (cytosol to peroxisome)
   5-oxo-EPE [cytosol] <=> 5-oxo-EPE [peroxisome]

1639. transport of leukotriene B5 (cytosol to endoplasmic reticulum)
   leukotriene B5 [cytosol] <=> leukotriene B5 [endoplasmic reticulum]

1640. transport of propanoyl-CoA (cytosol to peroxisome)
   ATP [cytosol] + H2O [cytosol] + propanoyl-CoA [cytosol] => ADP [cytosol] + H+ [cytosol] + Pi [cytosol] + propanoyl-CoA [peroxisome]
   Genes: idhg-1 or idhg-2 or pmp-4 or Y54G2A.18
   Evidence: PMID 18619829

1641. transport of propanoyl-CoA (cytosol to peroxisome)
   propanoyl-CoA [cytosol] <=> propanoyl-CoA [peroxisome]

1642. transport of (13Z)-eicosenoyl-CoA (cytosol to peroxisome)
   (13Z)-eicosenoyl-CoA [cytosol] + ATP [cytosol] + H2O [cytosol] => (13Z)-eicosenoyl-CoA [peroxisome] + ADP [cytosol] + H+ [cytosol] + Pi [cytosol]
   Genes: idhg-1 or idhg-2 or pmp-4 or cmk-1 or Y54G2A.18
   Evidence: PMID 18619829

1643. transport of tricosanoyl-CoA (cytosol to peroxisome)
   tricosanoyl-CoA [cytosol] <=> tricosanoyl-CoA [peroxisome]
   Genes: pmp-4

1644. transport of (15Z)-tetracosenoyl-CoA (cytosol to peroxisome)
   (15Z)-tetracosenoyl-CoA [cytosol] => (15Z)-tetracosenoyl-CoA [peroxisome]
   Genes: pmp-4

1645. transport of 12,15,18,21-tetracosatetraenoyl-CoA (cytosol to peroxisome)
   12,15,18,21-tetracosatetraenoyl-CoA [cytosol] <=> 12,15,18,21-tetracosatetraenoyl-CoA [peroxisome]
   Genes: pmp-4

1646. transport of hexacosanoyl-CoA (cytosol to peroxisome)
   hexacosanoyl-CoA [cytosol] <=> hexacosanoyl-CoA [peroxisome]
   Genes: pmp-4
   Evidence: PMID 18757502

1647. transport of hexacosenoyl-CoA (cytosol to peroxisome)
   hexacosenoyl-CoA [cytosol] => hexacosenoyl-CoA [peroxisome]
   Genes: pmp-4

1648. transport of (9Z,12Z,15Z,18Z,21Z)... (cytosol to peroxisome)
   (9Z,12Z,15Z,18Z,21Z)-tetracosapentaenoyl-CoA [cytosol] <=> (9Z,12Z,15Z,18Z,21Z)-tetracosapentaenoyl-CoA [peroxisome]
   Genes: pmp-4

1649. transport of (9Z,12Z,15Z,18Z)-tetracosatetraenoyl-CoA (cytosol to peroxisome)
   (9Z,12Z,15Z,18Z)-tetracosatetraenoyl-CoA [cytosol] <=> (9Z,12Z,15Z,18Z)-tetracosatetraenoyl-CoA [peroxisome]
   Genes: pmp-4

1650. transport of acetyl-CoA (cytosol to peroxisome)
   acetyl-CoA [cytosol] <=> acetyl-CoA [peroxisome]

1651. transport of 4(R),8-dimethyl-nonanoyl-CoA (cytosol to peroxisome), EC 1.5.1.10
   4(R),8-dimethyl-nonanoyl-CoA [cytosol] <=> 4(R),8-dimethyl-nonanoyl-CoA [peroxisome]
   Genes: daf-22
   Evidence: PMID 1703300

1652. transport of 2-methyl-3-oxopropanoate (cytosol to mitochondria)
   2-methyl-3-oxopropanoate [cytosol] <=> 2-methyl-3-oxopropanoate [mitochondria]

1653. transport of methylmalonate (cytosol to mitochondria)
   methylmalonate [cytosol] <=> methylmalonate [mitochondria]

1654. transport of L-glutamate 5-semialdehyde (cytosol to mitochondria)
   L-glutamate 5-semialdehyde [cytosol] <=> L-glutamate 5-semialdehyde [mitochondria]

1655. transport of D-lactate (cytosol to extracellular)
   D-lactate [extracellular] + H+ [extracellular] => D-lactate [cytosol] + H+ [cytosol]
   Genes: mct-5 or mct-6 or mct-3

1656. transport of D-lactate (cytosol to mitochondria)
   D-lactate [cytosol] + H+ [cytosol] <=> D-lactate [mitochondria] + H+ [mitochondria]
   Genes: mct-6

1657. transport of H2O2 (cytosol to mitochondria)
   H2O2 [cytosol] <=> H2O2 [mitochondria]
   Genes: aqp-4
   Evidence: PMID 22910329

1658. transport of H2O2 (cytosol to peroxisome)
   H2O2 [cytosol] <=> H2O2 [peroxisome]
   Evidence: PMID 31129117, 31672544
   Note: No peroxiporin is known in the peroxisomal membrane and PXMP2 is not required; H2O2 crosses it without a known protein (PMID:31129117, human Flp-In T-REx 293 cells).

1659. transport of 6-phospho-D-gluconate (cytosol to endoplasmic reticulum)
   6-phospho-D-gluconate [cytosol] <=> 6-phospho-D-gluconate [endoplasmic reticulum]

1660. transport of aminoacetone (cytosol to mitochondria)
   aminoacetone [mitochondria] => aminoacetone [cytosol]

1661. Assumed Passive Diffusion into Extracellular Space
   aminoacetone [extracellular] <=> aminoacetone [cytosol]

1662. transport of O2- (cytosol to extracellular)
   O2- [cytosol] <=> O2- [extracellular]

1663. ATP phosphohydrolase
   ATP + H2O => ADP + H+ + Pi  (cytosol)

1664. transport of chitobiose (extracellular to lysosome)
   chitobiose [extracellular] => chitobiose [lysosome]
   Evidence: PMID 17267599

1665. transport of pyridoxal (cytosol to extracellular)
   pyridoxal [cytosol] <=> pyridoxal [extracellular]
   Evidence: PMID 14977409, 4469603

1666. transport of pyridoxal-phosphate (cytosol to extracellular)
   pyridoxal-phosphate [cytosol] <=> pyridoxal-phosphate [extracellular]
   Evidence: PMID 14977409

1667. transport of xanthurenate (cytosol to extracellular)
   xanthurenate [cytosol] <=> xanthurenate [extracellular]
   Evidence: PMID 18124509, 6027578

1668. transport of nicotinamide D-ribonucleotide (cytosol to mitochondria)
   nicotinamide D-ribonucleotide [cytosol] <=> nicotinamide D-ribonucleotide [mitochondria]

1669. NADPH:NAD+ oxidoreductase, EC 1.6.1.1, 7.1.1.1
   H+ [inner mitochondria] + NADH [mitochondria] + NADP+ [mitochondria] => H+ [mitochondria] + NAD+ [mitochondria] + NADPH [mitochondria]
   Genes: nnt-1
   Evidence: PMID 10216162, 12223207

1670. transport of deamido-NAD (cytosol to nucleus)
   deamido-NAD [cytosol] <=> deamido-NAD [nucleus]

1671. transport of NH3 (cytosol to nucleus)
   NH3 [cytosol] <=> NH3 [nucleus]

1672. transport of D-glucitol (cytosol to extracellular)
   D-glucitol [cytosol] <=> D-glucitol [extracellular]
   Genes: copd-1 or cope-1 or copg-1

1673. transport of D-glucitol (cytosol to Golgi apparatus)
   D-glucitol [cytosol] <=> D-glucitol [Golgi apparatus]
   Genes: copd-1 or cope-1 or copg-1

1674. transport of D-glucitol (cytosol to lysosome)
   D-glucitol [cytosol] <=> D-glucitol [lysosome]
   Genes: copd-1 or cope-1 or copg-1

1675. transport of fructose (cytosol to extracellular)
   fructose [cytosol] <=> fructose [extracellular]
   Genes: C35A11.4 or F13B12.2 or K08F9.1 or Y37A1A.3 or slcf-2 or fdgt-1
   Evidence: PMID 12750891

1676. transport of methylimidazoleacetic acid (cytosol to extracellular)
   methylimidazoleacetic acid [cytosol] <=> methylimidazoleacetic acid [extracellular]

1677. transport of CMP-N-acetylneuraminate (cytosol to nucleus)
   CMP-N-acetylneuraminate [cytosol] <=> CMP-N-acetylneuraminate [nucleus]

1678. transport of 4alpha-hydroxytetrahydrobiopterin (cytosol to nucleus)
   4alpha-hydroxytetrahydrobiopterin [cytosol] <=> 4alpha-hydroxytetrahydrobiopterin [nucleus]

1679. Transport of Acetylcarnitine from Peroxisomes to Cytosol
   O-acetylcarnitine [peroxisome] <=> O-acetylcarnitine [cytosol]
   Genes: dif-1
   Evidence: PMID 10486279, 11257506

1680. O-Acetylcarnintine Transport into Mitochondria via Diffusion, EC 3.1.3.2
   O-acetylcarnitine [cytosol] <=> O-acetylcarnitine [mitochondria]
   Genes: dif-1
   Evidence: PMID 14598172, 977593

1681. Transport of O-Acetylcarnitine
   Na+ [cytosol] + O-acetylcarnitine [cytosol] <=> Na+ [extracellular] + O-acetylcarnitine [extracellular]
   Genes: oct-1

1682. Transport of Acetyl Carnitine
   O-acetylcarnitine [extracellular] <=> O-acetylcarnitine [cytosol]

1683. transport of phenylacetaldehyde (cytosol to mitochondria)
   H+ [inner mitochondria] + phenylacetaldehyde [cytosol] => H+ [mitochondria] + phenylacetaldehyde [mitochondria]

1684. Intracellular Transport of Pacald
   phenylacetaldehyde [cytosol] <=> phenylacetaldehyde [mitochondria]

1685. transport of pantetheine (cytosol to mitochondria)
   pantetheine [cytosol] <=> pantetheine [mitochondria]

1686. transport of N-pantothenoylcysteine (cytosol to mitochondria)
   N-pantothenoylcysteine [cytosol] <=> N-pantothenoylcysteine [mitochondria]

1687. transport of protoporphyrinogen IX (cytosol to mitochondria)
   protoporphyrinogen IX [cytosol] => protoporphyrinogen IX [mitochondria]

1688. transport of protoporphyrin (cytosol to mitochondria)
   protoporphyrin [cytosol] <=> protoporphyrin [mitochondria]

1689. transport of heme (cytosol to mitochondria)
   heme [cytosol] <=> heme [mitochondria]
   Evidence: PMID 17785948

1690. Transport of Dimethylnonanoylcarnitine from Peroxisomes to Cytosol
   4,8-dimethylnonanoylcarnitine [peroxisome] <=> 4,8-dimethylnonanoylcarnitine [cytosol]
   Genes: dif-1
   Evidence: PMID 11001805, 10486279, 11257506

1691. Transport of Docosapentenoylcoa into Peroxisomes
   (4Z,7Z,10Z,13Z,16Z)-docosapentaenoyl-CoA [cytosol] + ATP [cytosol] + H2O [cytosol] => (4Z,7Z,10Z,13Z,16Z)-docosapentaenoyl-CoA [peroxisome] + ADP [cytosol] + H+ [cytosol] + Pi [cytosol]
   Genes: pmp-4
   Evidence: PMID 18854420

1692. Transport of 13-Docosenoylcoa into Peroxisomes
   ATP [cytosol] + H2O [cytosol] + 13-docosenoyl-CoA [cytosol] => ADP [cytosol] + H+ [cytosol] + Pi [cytosol] + 13-docosenoyl-CoA [peroxisome]
   Genes: pmp-4
   Evidence: PMID 18854420

1693. Transport of Behenoylcoa into Peroxisomes
   ATP [cytosol] + docosanoyl-CoA [cytosol] + H2O [cytosol] => ADP [cytosol] + docosanoyl-CoA [peroxisome] + H+ [cytosol] + Pi [cytosol]
   Genes: pmp-4
   Evidence: PMID 18854420

1694. transport of AMP and ATP (cytosol to endoplasmic reticulum)
   AMP [cytosol] + ATP [endoplasmic reticulum] <=> AMP [endoplasmic reticulum] + ATP [cytosol]
   Evidence: PMID 14598172, 18406340, 9759482

1695. transport of adenine (cytosol to extracellular)
   adenine [cytosol] <=> adenine [extracellular]
   Genes: ent-4
   Evidence: PMID 12838422, 168203, 3728675, 8438778, 12006583, 14747464, 16595656, 17187757, 17279066, 6778226, 7479738, 7419607, 1260500

1696. transport of dUMP (cytosol to mitochondria)
   dUMP [mitochondria] => dUMP [cytosol]
   Evidence: PMID 12657464, 14519855, 16194150

1697. transport of dUMP (cytosol to nucleus)
   dUMP [cytosol] <=> dUMP [nucleus]

1698. MAR20151
   CTP [cytosol] + dUMP [mitochondria] <=> CTP [mitochondria] + dUMP [cytosol]
   Genes: T09F3.2
   Evidence: PMID 25320081

1699. MAR20132
   CDP [mitochondria] + CTP [cytosol] <=> CDP [cytosol] + CTP [mitochondria]
   Genes: T09F3.2
   Evidence: PMID 25320081

1700. MAR20152
   CDP [cytosol] + UTP [mitochondria] <=> CDP [mitochondria] + UTP [cytosol]
   Genes: T09F3.2
   Evidence: PMID 25320081

1701. transport of UTP (cytosol to extracellular)
   UTP [cytosol] <=> UTP [extracellular]
   Evidence: PMID 179827, 9305892

1702. transport of UTP (cytosol to nucleus)
   UTP [cytosol] <=> UTP [nucleus]

1703. MAR20146
   CTP [cytosol] + UTP [mitochondria] <=> CTP [mitochondria] + UTP [cytosol]
   Genes: T09F3.2
   Evidence: PMID 25320081

1704. MAR20133
   CMP [mitochondria] + CTP [cytosol] <=> CMP [cytosol] + CTP [mitochondria]
   Genes: T09F3.2
   Evidence: PMID 25320081

1705. MAR20134
   CTP [cytosol] + dCTP [mitochondria] <=> CTP [mitochondria] + dCTP [cytosol]
   Genes: T09F3.2
   Evidence: PMID 25320081

1706. MAR20135
   CTP [cytosol] + dCDP [mitochondria] <=> CTP [mitochondria] + dCDP [cytosol]
   Genes: T09F3.2
   Evidence: PMID 25320081

1707. MAR20136
   CTP [cytosol] + dCMP [mitochondria] <=> CTP [mitochondria] + dCMP [cytosol]
   Genes: T09F3.2
   Evidence: PMID 25320081

1708. MAR20137
   CTP [cytosol] + GTP [mitochondria] <=> CTP [mitochondria] + GTP [cytosol]
   Genes: T09F3.2
   Evidence: PMID 25320081

1709. MAR20138
   CTP [cytosol] + GDP [mitochondria] <=> CTP [mitochondria] + GDP [cytosol]
   Genes: T09F3.2
   Evidence: PMID 25320081

1710. MAR20139
   CTP [cytosol] + GMP [mitochondria] <=> CTP [mitochondria] + GMP [cytosol]
   Genes: T09F3.2
   Evidence: PMID 25320081

1711. MAR20140
   CTP [cytosol] + dGTP [mitochondria] <=> CTP [mitochondria] + dGTP [cytosol]
   Genes: T09F3.2
   Evidence: PMID 25320081

1712. MAR20141
   CTP [cytosol] + dGDP [mitochondria] <=> CTP [mitochondria] + dGDP [cytosol]
   Genes: T09F3.2
   Evidence: PMID 25320081

1713. MAR20142
   CTP [cytosol] + dGMP [mitochondria] <=> CTP [mitochondria] + dGMP [cytosol]
   Genes: T09F3.2
   Evidence: PMID 25320081

1714. MAR20143
   CTP [cytosol] + ITP [mitochondria] <=> CTP [mitochondria] + ITP [cytosol]
   Genes: T09F3.2
   Evidence: PMID 25320081

1715. MAR20144
   CTP [cytosol] + IDP [mitochondria] <=> CTP [mitochondria] + IDP [cytosol]
   Genes: T09F3.2
   Evidence: PMID 25320081

1716. MAR20145
   CTP [cytosol] + IMP [mitochondria] <=> CTP [mitochondria] + IMP [cytosol]
   Genes: T09F3.2
   Evidence: PMID 25320081

1717. MAR20147
   CTP [cytosol] + UDP [mitochondria] <=> CTP [mitochondria] + UDP [cytosol]
   Genes: T09F3.2
   Evidence: PMID 25320081

1718. MAR20148
   CTP [cytosol] + UMP [mitochondria] <=> CTP [mitochondria] + UMP [cytosol]
   Genes: T09F3.2
   Evidence: PMID 25320081

1719. MAR20149
   CTP [cytosol] + dUTP [mitochondria] <=> CTP [mitochondria] + dUTP [cytosol]
   Genes: T09F3.2
   Evidence: PMID 25320081

1720. MAR20150
   CTP [cytosol] + dUDP [mitochondria] <=> CTP [mitochondria] + dUDP [cytosol]
   Genes: T09F3.2
   Evidence: PMID 25320081

1721. MAR20164
   CTP [cytosol] <=> CTP [mitochondria]
   Genes: T09F3.2
   Evidence: PMID 25320081

1722. transport of dUDP (cytosol to nucleus)
   dUDP [cytosol] <=> dUDP [nucleus]

1723. MAR20163
   dUTP [cytosol] + UTP [mitochondria] <=> dUTP [mitochondria] + UTP [cytosol]
   Genes: T09F3.2
   Evidence: PMID 25320081

1724. MAR20153
   dCTP [cytosol] + UTP [mitochondria] <=> dCTP [mitochondria] + UTP [cytosol]
   Genes: T09F3.2
   Evidence: PMID 25320081

1725. MAR20154
   dCDP [cytosol] + UTP [mitochondria] <=> dCDP [mitochondria] + UTP [cytosol]
   Genes: T09F3.2
   Evidence: PMID 25320081

1726. MAR20155
   GTP [cytosol] + UTP [mitochondria] <=> GTP [mitochondria] + UTP [cytosol]
   Genes: T09F3.2
   Evidence: PMID 25320081

1727. MAR20156
   GDP [cytosol] + UTP [mitochondria] <=> GDP [mitochondria] + UTP [cytosol]
   Genes: T09F3.2
   Evidence: PMID 25320081

1728. MAR20157
   dGTP [cytosol] + UTP [mitochondria] <=> dGTP [mitochondria] + UTP [cytosol]
   Genes: T09F3.2
   Evidence: PMID 25320081

1729. MAR20158
   dGDP [cytosol] + UTP [mitochondria] <=> dGDP [mitochondria] + UTP [cytosol]
   Genes: T09F3.2
   Evidence: PMID 25320081

1730. MAR20159
   ITP [cytosol] + UTP [mitochondria] <=> ITP [mitochondria] + UTP [cytosol]
   Genes: T09F3.2
   Evidence: PMID 25320081

1731. transport of ITP (cytosol to mitochondria)
   ITP [cytosol] <=> ITP [mitochondria]

1732. MAR20160
   dTTP [cytosol] + UTP [mitochondria] <=> dTTP [mitochondria] + UTP [cytosol]
   Genes: T09F3.2
   Evidence: PMID 25320081

1733. Transport of dTTP into Mitochondria
   dTTP [cytosol] <=> dTTP [mitochondria]
   Genes: T09F3.2
   Evidence: PMID 25320081

1734. MAR20161
   dTDP [cytosol] + UTP [mitochondria] <=> dTDP [mitochondria] + UTP [cytosol]
   Genes: T09F3.2
   Evidence: PMID 25320081

1735. MAR20162
   UDP [cytosol] + UTP [mitochondria] <=> UDP [mitochondria] + UTP [cytosol]
   Genes: T09F3.2
   Evidence: PMID 25320081

1736. MAR20166
   UTP [cytosol] <=> UTP [mitochondria]
   Genes: T09F3.2
   Evidence: PMID 25320081

1737. transport of UMP (cytosol to Golgi apparatus)
   UMP [cytosol] => UMP [Golgi apparatus]

1738. transport of UDP-galactose and UMP (cytosol to Golgi apparatus)
   UDP-galactose [cytosol] + UMP [Golgi apparatus] <=> UDP-galactose [Golgi apparatus] + UMP [cytosol]
   Genes: nstp-2

1739. transport of UDP-xylose and UMP (cytosol to Golgi apparatus)
   UDP-xylose [cytosol] + UMP [Golgi apparatus] <=> UDP-xylose [Golgi apparatus] + UMP [cytosol]

1740. transport of UDP-xylose and UMP (cytosol to endoplasmic reticulum)
   UDP-xylose [endoplasmic reticulum] + UMP [cytosol] => UDP-xylose [cytosol] + UMP [endoplasmic reticulum]
   Evidence: PMID 9759482

1741. transport of UDP-glucose and UMP (cytosol to endoplasmic reticulum)
   UDP-glucose [cytosol] + UMP [endoplasmic reticulum] <=> UDP-glucose [endoplasmic reticulum] + UMP [cytosol]
   Evidence: PMID 9759482

1742. transport of UDP-glucose (cytosol to endoplasmic reticulum)
   UDP-glucose [cytosol] <=> UDP-glucose [endoplasmic reticulum]
   Evidence: PMID 7050120

1743. transport of UDP-glucuronate and UMP (cytosol to endoplasmic reticulum)
   UDP-glucuronate [cytosol] + UMP [endoplasmic reticulum] <=> UDP-glucuronate [endoplasmic reticulum] + UMP [cytosol]
   Genes: sqv-7
   Evidence: PMID 9759482

1744. transport of UDP-glucuronate (cytosol to endoplasmic reticulum)
   UDP-glucuronate [cytosol] <=> UDP-glucuronate [endoplasmic reticulum]
   Evidence: PMID 16611737, 18307097

1745. transport of UDP-glucuronate and UMP (cytosol to Golgi apparatus)
   UDP-glucuronate [cytosol] + UMP [Golgi apparatus] <=> UDP-glucuronate [Golgi apparatus] + UMP [cytosol]

1746. transport of UDP-N-acetyl-D-galactosamine and UMP (cytosol to Golgi apparatus)
   UDP-N-acetyl-D-galactosamine [cytosol] + UMP [Golgi apparatus] <=> UDP-N-acetyl-D-galactosamine [Golgi apparatus] + UMP [cytosol]
   Genes: srf-3

1747. transport of UDP-N-acetylglucosamine and UMP (cytosol to Golgi apparatus)
   UDP-N-acetylglucosamine [cytosol] + UMP [Golgi apparatus] <=> UDP-N-acetylglucosamine [Golgi apparatus] + UMP [cytosol]
   Genes: sqv-7

1748. transport of UMP (cytosol to lysosome)
   UMP [cytosol] <=> UMP [lysosome]

1749. transport of UDP-N-acetyl-D-galactosamine (cytosol to endoplasmic reticulum)
   UDP-N-acetyl-D-galactosamine [cytosol] + UMP [endoplasmic reticulum] <=> UDP-N-acetyl-D-galactosamine [endoplasmic reticulum] + UMP [cytosol]
   Genes: sqv-7

1750. transport of UDP-glucose and UMP (cytosol to Golgi apparatus)
   UDP-glucose [cytosol] + UMP [Golgi apparatus] <=> UDP-glucose [Golgi apparatus] + UMP [cytosol]
   Genes: sqv-7

1751. transport of UMP (cytosol to endoplasmic reticulum)
   UMP [cytosol] <=> UMP [endoplasmic reticulum]

1752. transport of UDP-N-acetylglucosamine and UMP (cytosol to endoplasmic reticulum)
   UDP-N-acetylglucosamine [cytosol] + UMP [endoplasmic reticulum] => UDP-N-acetylglucosamine [endoplasmic reticulum] + UMP [cytosol]
   Genes: sqv-7
   Evidence: PMID 12759756, 17466261, 9759482

1753. transport of UDP-galactose and UMP (cytosol to endoplasmic reticulum)
   UDP-galactose [cytosol] + UMP [endoplasmic reticulum] => UDP-galactose [endoplasmic reticulum] + UMP [cytosol]
   Genes: srf-3
   Evidence: PMID 12759756

1754. Transport of IMP
   IMP [extracellular] <=> IMP [cytosol]

1755. transport of IDP (cytosol to nucleus)
   IDP [cytosol] <=> IDP [nucleus]

1756. transport of ITP (cytosol to nucleus)
   ITP [cytosol] <=> ITP [nucleus]

1757. transport of ITP (cytosol to extracellular)
   ITP [cytosol] <=> ITP [extracellular]

1758. transport of dGMP (cytosol to lysosome)
   dGMP [cytosol] <=> dGMP [lysosome]

1759. transport of dGMP (cytosol to nucleus)
   dGMP [cytosol] <=> dGMP [nucleus]

1760. transport of dGTP (cytosol to nucleus)
   dGTP [cytosol] <=> dGTP [nucleus]

1761. transport of GMP (cytosol to Golgi apparatus)
   GMP [cytosol] <=> GMP [Golgi apparatus]

1762. transport of GDP-L-fucose and GMP (cytosol to Golgi apparatus)
   GDP-L-fucose [cytosol] + GMP [Golgi apparatus] <=> GDP-L-fucose [Golgi apparatus] + GMP [cytosol]
   Genes: nstp-10

1763. transport of GMP (cytosol to lysosome)
   GMP [cytosol] <=> GMP [lysosome]

1764. transport of GMP (cytosol to nucleus)
   GMP [cytosol] <=> GMP [nucleus]

1765. transport of dCMP (cytosol to lysosome)
   dCMP [cytosol] <=> dCMP [lysosome]

1766. Transport of dCMP
   dCMP [extracellular] <=> dCMP [cytosol]

1767. DCMPtm
   dCMP [mitochondria] <=> dCMP [cytosol]

1768. transport of dCTP (cytosol to nucleus)
   dCTP [cytosol] <=> dCTP [nucleus]

1769. alpha-D-Glucose 6-phosphate ketol-isomerase
   glucose-6-phosphate [cytosol] <=> glucose-6-phosphate [endoplasmic reticulum]
   Genes: C42C1.19 or F47B8.10
   Evidence: PMID 11879177, 12062448

1770. transport of malonate (cytosol to mitochondria)
   malonate [cytosol] + Pi [mitochondria] => malonate [mitochondria] + Pi [cytosol]
   Genes: slc-25A10
   Evidence: PMID 14598172, 10585886, 4424886, 4441366, 5099217, 8329439

1771. transport of NH3 (cytosol to extracellular)
   NH3 [cytosol] <=> NH3 [extracellular]
   Genes: rhr-1
   Evidence: PMID 3888072, 24077989

1772. transport of NH3 (cytosol to mitochondria)
   NH3 [cytosol] <=> NH3 [mitochondria]
   Evidence: PMID 3888072, 3735402, 20132793, 34292591
   Note: NH3 permeates lipid bilayers (PMID:3735402); mitochondrial AQP8 facilitates it in liver (PMID:20132793, PMID:34292591) but is absent from e.g. brain mitochondria, so the reaction is kept as spontaneous diffusion without a GPR.

1773. transport of ribose-5-phosphate (cytosol to endoplasmic reticulum)
   ribose-5-phosphate [cytosol] <=> ribose-5-phosphate [endoplasmic reticulum]

1774. transport of ribulose-5-phosphate (cytosol to endoplasmic reticulum)
   ribulose-5-phosphate [cytosol] <=> ribulose-5-phosphate [endoplasmic reticulum]
   Evidence: PMID 16756494

1775. transport of uracil (cytosol to extracellular)
   uracil [cytosol] <=> uracil [extracellular]
   Genes: ent-4
   Evidence: PMID 12838422, 168203, 3728675, 8438778, 12006583, 14747464, 16595656, 17187757, 17279066, 6778226, 7479738, 7419607, 1260500

1776. transport of H2O (cytosol to endoplasmic reticulum)
   H2O [cytosol] <=> H2O [endoplasmic reticulum]
   Evidence: PMID 3888072, 4684694

1777. transport of H2O (cytosol to extracellular)
   H2O [cytosol] <=> H2O [extracellular]
   Genes: aqp-4 or aqp-2
   Evidence: PMID 3888072, 4684694

1778. transport of H2O (cytosol to lysosome)
   H2O [cytosol] => H2O [lysosome]
   Evidence: PMID 3888072, 4684694

1779. transport of H2O (cytosol to mitochondria)
   H2O [cytosol] <=> H2O [mitochondria]
   Genes: aqp-4
   Evidence: PMID 3888072, 4684694

1780. transport of H2O (cytosol to peroxisome)
   H2O [cytosol] <=> H2O [peroxisome]
   Evidence: PMID 3888072, 4684694

1781. transport of H2O (cytosol to Golgi apparatus)
   H2O [cytosol] <=> H2O [Golgi apparatus]

1782. transport of H2O (cytosol to nucleus)
   H2O [cytosol] <=> H2O [nucleus]

1783. transport of O2 (cytosol to endoplasmic reticulum)
   O2 [cytosol] <=> O2 [endoplasmic reticulum]

1784. transport of O2 (cytosol to extracellular)
   O2 [cytosol] <=> O2 [extracellular]

1785. transport of O2 (cytosol to mitochondria)
   O2 [cytosol] <=> O2 [mitochondria]

1786. transport of O2 (cytosol to peroxisome)
   O2 [cytosol] <=> O2 [peroxisome]

1787. transport of O2 (cytosol to Golgi apparatus)
   O2 [cytosol] <=> O2 [Golgi apparatus]

1788. transport of O2 (cytosol to lysosome)
   O2 [cytosol] <=> O2 [lysosome]

1789. transport of O2 (cytosol to nucleus)
   O2 [cytosol] <=> O2 [nucleus]

1790. transport of ATP and Pi (cytosol to mitochondria)
   ATP [cytosol] + Pi [mitochondria] => ATP [mitochondria] + Pi [cytosol]
   Evidence: PMID 8132483

1791. ATP:ADP phosphatransferase
   ADP [endoplasmic reticulum] + ATP [cytosol] => ADP [cytosol] + ATP [endoplasmic reticulum]
   Genes: ndk-1
   Evidence: PMID 1459, 18406340, 8132483, 14598172

1792. ATP:ADP phosphatransferase
   ADP [lysosome] + ATP [cytosol] => ADP [cytosol] + ATP [lysosome]
   Genes: ndk-1
   Evidence: PMID 1459, 18406340, 8132483, 14598172

1793. ATP:ADP phosphatransferase
   ADP [cytosol] + ATP [peroxisome] <=> ADP [peroxisome] + ATP [cytosol]
   Genes: ndk-1
   Evidence: PMID 1459, 18406340, 8132483, 14598172

1794. transport of Na+ and Pi (cytosol to extracellular)
   3 Na+ [extracellular] + Pi [extracellular] => 3 Na+ [cytosol] + Pi [cytosol]
   Genes: ZK563.2 or pitr-2 or pitr-3 or pitr-5
   Evidence: PMID 12750889, 12759754, 12806205, 12811560

1795. transport of Na+ and Pi (cytosol to extracellular)
   2 Na+ [extracellular] + Pi [extracellular] => 2 Na+ [cytosol] + Pi [cytosol]
   Genes: pitr-2 or pitr-3 or pitr-5 or ZK563.2

1796. transport of CoA (cytosol to endoplasmic reticulum)
   CoA [cytosol] <=> CoA [endoplasmic reticulum]
   Evidence: PMID 14598172

1797. transport of CoA (cytosol to mitochondria)
   CoA [cytosol] <=> CoA [mitochondria]
   Genes: slc-25A42
   Evidence: PMID 14598172, 19429682

1798. transport of CoA (cytosol to nucleus)
   CoA [cytosol] <=> CoA [nucleus]
   Evidence: PMID 14598172

1799. transport of CO2 (cytosol to endoplasmic reticulum)
   CO2 [cytosol] <=> CO2 [endoplasmic reticulum]
   Evidence: PMID 3888072, 911815

1800. transport of CO2 (cytosol to extracellular)
   CO2 [cytosol] <=> CO2 [extracellular]
   Evidence: PMID 3888072, 911815

1801. transport of CO2 (cytosol to mitochondria)
   CO2 [cytosol] <=> CO2 [mitochondria]
   Evidence: PMID 3888072, 911815

1802. transport of CO2 (cytosol to peroxisome)
   CO2 [cytosol] <=> CO2 [peroxisome]
   Evidence: PMID 3888072, 911815

1803. transport of CMP (cytosol to endoplasmic reticulum)
   CMP [cytosol] <=> CMP [endoplasmic reticulum]
   Evidence: PMID 7325681

1804. transport of formyl-CoA (cytosol to peroxisome)
   formyl-CoA [cytosol] <=> formyl-CoA [peroxisome]
   Evidence: PMID 11300510, 16171773, 18288723, 3768436, 911815

1805. transport of acetaldehyde (cytosol to extracellular)
   acetaldehyde [cytosol] <=> acetaldehyde [extracellular]

1806. transport of urea (cytosol to extracellular)
   urea [cytosol] <=> urea [extracellular]
   Genes: aqp-2
   Evidence: PMID 10505683, 10747366, 11546670, 12571750, 12856182, 8514890, 9124577

1807. transport of urea (cytosol to mitochondria)
   urea [cytosol] <=> urea [mitochondria]
   Genes: aqp-2
   Evidence: PMID 10505683, 10747366, 11546670, 12571750, 12856182, 8514890, 9124577

1808. transport of disialyl-T antigen (cytosol to Golgi apparatus)
   disialyl-T antigen [Golgi apparatus] => disialyl-T antigen [cytosol]

1809. transport of disialyl-T antigen (cytosol to extracellular)
   disialyl-T antigen [cytosol] <=> disialyl-T antigen [extracellular]

1810. transport of N-acetylglucosamine (lysosome to endoplasmic reticulum)
   N-acetylglucosamine [lysosome] <=> N-acetylglucosamine [endoplasmic reticulum]
   Evidence: PMID 3988731, 6706970, 7050120

1811. transport of N-acetylglucosamine (cytosol to endoplasmic reticulum)
   N-acetylglucosamine [cytosol] <=> N-acetylglucosamine [endoplasmic reticulum]
   Evidence: PMID 3988731, 6706970, 7050120

1812. transport of N-acetylglucosamine (cytosol to lysosome)
   N-acetylglucosamine [lysosome] => N-acetylglucosamine [cytosol]
   Evidence: PMID 3988731, 6706970, 7050120

1813. transport of nicotinamide (cytosol to extracellular)
   nicotinamide [cytosol] <=> nicotinamide [extracellular]
   Evidence: PMID 17928533

1814. transport of thymine (cytosol to mitochondria)
   thymine [cytosol] => thymine [mitochondria]
   Evidence: PMID 12838422, 168203, 3728675, 8438778, 12006583, 14747464, 16595656, 17187757, 17279066, 6778226, 7479738, 7419607, 1260500

1815. transport of thymine (cytosol to extracellular)
   thymine [cytosol] <=> thymine [extracellular]
   Genes: ent-4
   Evidence: PMID 12838422, 168203, 3728675, 8438778, 12006583, 14747464, 16595656, 17187757, 17279066, 6778226, 7479738, 7419607, 1260500

1816. transport of sarcosine (cytosol to extracellular)
   sarcosine [cytosol] <=> sarcosine [extracellular]
   Evidence: PMID 11004451, 4684694, 5096515, 7388024

1817. transport of guanine (cytosol to extracellular)
   guanine [cytosol] <=> guanine [extracellular]
   Genes: ent-4
   Evidence: PMID 12838422, 168203, 3728675, 8438778, 12006583, 14747464, 16595656, 17187757, 17279066, 6778226, 7479738, 7419607, 1260500

1818. transport of H2S (cytosol to extracellular)
   H2S [cytosol] <=> H2S [extracellular]

1819. transport of creatine (cytosol to extracellular)
   creatine [cytosol] <=> creatine [extracellular]
   Genes: mct-3
   Evidence: PMID 11165387, 12110547, 12145274, 15918910, 3896131, 9386672

1820. transport of pyridoxine (cytosol to extracellular)
   pyridoxine [cytosol] <=> pyridoxine [extracellular]
   Evidence: PMID 14977409

1821. transport of spermidine (cytosol to extracellular)
   spermidine [cytosol] <=> spermidine [extracellular]
   Genes: T22F7.1
   Evidence: PMID 1526979

1822. transport of glucosamine (cytosol to extracellular)
   glucosamine [extracellular] => glucosamine [cytosol]
   Genes: fdgt-1
   Evidence: PMID 12750891

1823. transport of dGMP (cytosol to mitochondria)
   dGMP [mitochondria] => dGMP [cytosol]

1824. transport of ethanol (cytosol to extracellular)
   ethanol [cytosol] <=> ethanol [extracellular]

1825. transport of ribitol (cytosol to extracellular)
   ribitol [cytosol] <=> ribitol [extracellular]
   Evidence: PMID 15234337

1826. transport of NO (cytosol to extracellular)
   NO [cytosol] <=> NO [extracellular]

1827. transport of pyridoxamine (cytosol to extracellular)
   pyridoxamine [cytosol] <=> pyridoxamine [extracellular]
   Evidence: PMID 14977409

1828. transport of methylglyoxal (cytosol to extracellular)
   methylglyoxal [cytosol] <=> methylglyoxal [extracellular]

1829. transport of N-acetyl-D-mannosamine (extracellular to endoplasmic reticulum)
   N-acetyl-D-mannosamine [endoplasmic reticulum] => N-acetyl-D-mannosamine [extracellular]

1830. transport of dihydrothymine (cytosol to mitochondria)
   dihydrothymine [mitochondria] => dihydrothymine [cytosol]
   Evidence: PMID 1260500

1831. Transport of 5, 6-Dihydrothymine, Sodium Symport, EC 3.1.1.4
   dihydrothymine [cytosol] + Na+ [cytosol] <=> dihydrothymine [extracellular] + Na+ [extracellular]

1832. Transport of 5, 6-Dihydrothymine, Diffusion, EC 3.1.1.4
   dihydrothymine [cytosol] <=> dihydrothymine [extracellular]

1833. transport of D-3-amino-isobutanoate (cytosol to extracellular)
   D-3-amino-isobutanoate [cytosol] => D-3-amino-isobutanoate [extracellular]

1834. transport of NH4+ (cytosol to mitochondria)
   NH4+ [cytosol] <=> NH4+ [mitochondria]
   Genes: rhr-1

1835. transport of NH4+ (cytosol to extracellular)
   NH4+ [cytosol] <=> NH4+ [extracellular]
   Genes: rhr-1

1836. transport of guanosine (cytosol to mitochondria)
   guanosine [mitochondria] => guanosine [cytosol]
   Genes: ent-4
   Evidence: PMID 12838422, 12006583, 14747464, 16595656, 17187757, 17279066, 7479738

1837. transport of guanosine (cytosol to extracellular)
   guanosine [cytosol] <=> guanosine [extracellular]
   Genes: ent-4
   Evidence: PMID 12838422, 12006583, 14747464, 16595656, 17187757, 17279066, 7479738

1838. transport of guanosine (cytosol to extracellular)
   guanosine [extracellular] + Na+ [extracellular] => guanosine [cytosol] + Na+ [cytosol]
   Genes: slc-28.1 or slc-28.2
   Evidence: PMID 12856181, 10772724

1839. transport of guanosine (cytosol to lysosome)
   guanosine [cytosol] <=> guanosine [lysosome]
   Genes: ent-5 or ent-7

1840. Guanosine Transport in via Proton Symport Reversible
   guanosine [extracellular] + H+ [extracellular] <=> guanosine [cytosol] + H+ [cytosol]
   Genes: slc-28.1

1841. transport of guanosine (cytosol to extracellular)
   guanosine [extracellular] + 2 Na+ [extracellular] => guanosine [cytosol] + 2 Na+ [cytosol]
   Genes: slc-28.1
   Evidence: PMID 12856181

1842. transport of H+ and Pi (inner mitochondria to mitochondria)
   H+ [inner mitochondria] + Pi [cytosol] => H+ [mitochondria] + Pi [mitochondria]
   Genes: F01G4.6
   Evidence: PMID 14598172, 18406340, 2670944, 8132483

1843. transport of Pi (cytosol to lysosome)
   Pi [lysosome] => Pi [cytosol]
   Evidence: PMID 8691743

1844. transport of arginine (cytosol to lysosome)
   arginine [lysosome] => arginine [cytosol]
   Evidence: PMID 17466261, 7718542, 10049700, 10072483, 10391915, 10574970, 11004451, 11311135, 11389679, 11557028, 11564694, 11742812, 11827462, 12117417, 12824232, 14574404, 14770310, 7690540, 9751058, 9759917, 12883891, 16288981, 1904693, 4424190, 6432599, 9868191, 15465786, 16082501

1845. transport of asparagine (cytosol to lysosome)
   asparagine [lysosome] => asparagine [cytosol]
   Genes: slc-36.1 or slc-36.2
   Evidence: PMID 11452978

1846. transport of aspartate (cytosol to lysosome)
   aspartate [lysosome] => aspartate [cytosol]
   Genes: slc-36.1 or slc-36.2

1847. transport of cysteine (cytosol to lysosome)
   cysteine [lysosome] => cysteine [cytosol]
   Evidence: PMID 911815

1848. transport of glutamine (cytosol to lysosome)
   glutamine [lysosome] => glutamine [cytosol]
   Genes: slc-36.1 or slc-36.2
   Evidence: PMID 11311135, 11742806, 15280038, 16785209, 9829974

1849. transport of glycine (cytosol to lysosome)
   glycine [lysosome] => glycine [cytosol]
   Genes: slc-36.1 or slc-36.2
   Evidence: PMID 16171773, 911815

1850. transport of histidine (cytosol to lysosome)
   histidine [lysosome] => histidine [cytosol]
   Genes: slc-36.1 or slc-36.2
   Evidence: PMID 14770310, 11004451, 15465786, 16082501, 17466261, 7718542, 10049700, 10072483, 10391915, 10574970, 11311135, 11389679, 11557028, 11564694, 11742812, 11827462, 12117417, 12824232, 14574404, 7690540, 9751058, 9759917, 12883891, 16288981, 1904693, 4424190, 6432599, 9868191

1851. transport of leucine (cytosol to lysosome)
   leucine [lysosome] => leucine [cytosol]
   Genes: slc-36.1 or slc-36.2
   Evidence: PMID 911815, 12930836, 16288981

1852. transport of lysine (cytosol to lysosome)
   lysine [lysosome] => lysine [cytosol]
   Genes: slc-36.1 or slc-36.2
   Evidence: PMID 17466261, 7718542, 10049700, 10072483, 10391915, 10574970, 11004451, 11311135, 11389679, 11557028, 11564694, 11742812, 11827462, 12117417, 12824232, 14574404, 14770310, 7690540, 9751058, 9759917, 12883891, 16288981, 1904693, 4424190, 6432599, 9868191, 15465786, 16082501

1853. transport of methionine (cytosol to lysosome)
   methionine [lysosome] => methionine [cytosol]
   Evidence: PMID 12930836, 16288981, 911815, 10049700, 10574970, 11389679, 11557028, 11564694, 12824232, 14574404

1854. transport of phenylalanine (cytosol to lysosome)
   phenylalanine [lysosome] => phenylalanine [cytosol]
   Genes: slc-36.1 or slc-36.2
   Evidence: PMID 10049700, 10574970, 11389679, 11557028, 11564694, 12824232, 14574404

1855. transport of proline (cytosol to lysosome)
   proline [lysosome] => proline [cytosol]
   Genes: slc-36.1 or slc-36.2
   Evidence: PMID 11004451, 911815

1856. transport of serine (cytosol to lysosome)
   serine [lysosome] => serine [cytosol]
   Genes: slc-36.1 or slc-36.2
   Evidence: PMID 11004451, 911815

1857. transport of tryptophan (cytosol to lysosome)
   tryptophan [lysosome] => tryptophan [cytosol]
   Genes: slc-36.1 or slc-36.2

1858. transport of valine (cytosol to lysosome)
   valine [lysosome] => valine [cytosol]
   Genes: slc-36.1 or slc-36.2

1859. transport of alanine (cytosol to lysosome)
   alanine [lysosome] => alanine [cytosol]
   Genes: slc-36.1 or slc-36.2
   Evidence: PMID 4684694, 911815

1860. transport of isoleucine (cytosol to lysosome)
   isoleucine [lysosome] => isoleucine [cytosol]
   Genes: slc-36.1 or slc-36.2
   Evidence: PMID 11004451, 11078698, 11311135, 11742806, 16785209, 911815

1861. transport of threonine (cytosol to lysosome)
   threonine [lysosome] => threonine [cytosol]
   Evidence: PMID 911815

1862. transport of glutamate (cytosol to lysosome)
   glutamate [lysosome] => glutamate [cytosol]
   Genes: slc-36.1 or slc-36.2

1863. transport of albumin (cytosol to extracellular)
   albumin [cytosol] <=> albumin [extracellular]
   Evidence: PMID 15843442, 2396980, 3578517, 9160046

1864. transport of albumin (extracellular to lysosome)
   albumin [extracellular] => albumin [lysosome]
   Evidence: PMID 15843442, 2396980, 3578517, 9160046